Gluconeogenesis in Thamnophis sirtalis

Class: Carbohydrate biosynthesis. Proteins placed by automatic annotation (unreviewed entries).

Member: phosphoenolpyruvate carboxykinase (GTP) (EC 4.1.1.32). Genes: LOC106540961 (A0A6I9X8B3)
  oxaloacetate + GTP = phosphoenolpyruvate + GDP + CO2 [RHEA:10388]
  L-seryl-[protein] + GTP = O-phospho-L-seryl-[protein] + GDP + H(+) [RHEA:64020]
Member: fructose-bisphosphatase (EC 3.1.3.11). Genes: LOC106550964 (A0A6I9YK67), LOC106550965 (A0A6I9YKX6)
  beta-D-fructose 1,6-bisphosphate + H2O = beta-D-fructose 6-phosphate + phosphate [RHEA:11064]
Member: glucose-6-phosphatase (EC 3.1.3.9). Genes: LOC106540289 (A0A6I9X5W2), LOC106540287 (A0A6I9XAK7)
  D-glucose 6-phosphate + H2O = D-glucose + phosphate [RHEA:16689]
Member: triose-phosphate isomerase (EC 5.3.1.1); methylglyoxal synthase (EC 4.2.3.3). Genes: TPI1 (A0A6I9YQL4)
  D-glyceraldehyde 3-phosphate = dihydroxyacetone phosphate [RHEA:18585]
  dihydroxyacetone phosphate = methylglyoxal + phosphate [RHEA:17937]
Other members. Genes: PCK2 (A0A6I9YM04), G6PC3 (A0A6I9YNN1)
